Pyrroloquinoline quinone biosynthesis in Streptomyces luteoverticillatus

Class: Cofactor biosynthesis. Proteins placed by automatic annotation (unreviewed entries).

Member: pyrroloquinoline-quinone synthase (EC 1.3.3.11). Genes: pqqC (EKH77_02305, A0A3Q9FWC8)
  6-(2-amino-2-carboxyethyl)-7,8-dioxo-1,2,3,4,7,8-hexahydroquinoline-2,4-dicarboxylate + 3 O2 = pyrroloquinoline quinone + 2 H2O2 + 2 H2O + H(+) [RHEA:10692]
Member: PqqA peptide cyclase (EC 1.21.98.4). Genes: pqqE (EKH77_02295, A0A3Q9G4N8)
  [PQQ precursor protein] + S-adenosyl-L-methionine = E-Y cross-linked-[PQQ precursor protein] + 5'-deoxyadenosine + L-methionine + H(+) [RHEA:56836]
Other members. Genes: pqqD (EKH77_02300, A0A3Q9FTW5), pqqB (EKH77_02290, A0A3Q9FWD0), pqqA (EKH77_02310, A0A3S9PDE6)
